MapMan bin: RNA biosynthesis > transcriptional regulation > NIN-like  transcription factor superfamily
Species: Salvia bowleyana
Database: MapMan bin assignment (PLAZA 5.0)
Identifier: 15.5.6
Parent bin: RNA biosynthesis > transcriptional regulation
Child terms with annotated genes: RNA biosynthesis > transcriptional regulation > NIN-like  transcription factor superfamily > transcription factor (RKD) (5); RNA biosynthesis > transcriptional regulation > NIN-like  transcription factor superfamily > transcription factor (NLP) (10)

RNA biosynthesis > transcriptional regulation > NIN-like  transcription factor superfamily > transcription factor (RKD) (5):
- SalBow2G3532
- SalBow5G5133
- SalBow4G2609
- SalBow6G6126
- SalBow5G2684

RNA biosynthesis > transcriptional regulation > NIN-like  transcription factor superfamily > transcription factor (NLP) (10):
SalBow2G0367, SalBow4G0297, SalBow4G2976, SalBow6G6638, SalBow5G5349, SalBow3G2285, SalBow5G1701, SalBow1G0991, SalBow7G0713, SalBow4G3141
